Organism: Thermanaeromonas toyohensis ToBE, genome GCF_900176005.1 (Clostridia); 9 of 10 orthologous groups of one pathway present.

- PyrB, Asparta (COG0540; Hte carbamoyltransferase, catalytic subunit): B9A14_RS05350 (WP_084664543.1, 307 aa)
- AllB, Dihydroorotase (COG0044; EC 3.5.2.3): B9A14_RS05355 (WP_084664544.1, 430 aa), B9A14_RS14920 (WP_084666629.1, 452 aa)
  (S)-dihydroorotate + H2O = N-carbamoyl-L-aspartate + H(+)
- PyrD, Dihydroorotate dehydrogenase (COG0167; EC 1.3.5.2): B9A14_RS02740 (WP_084663788.1, 384 aa), B9A14_RS02835 (WP_084663826.1, 367 aa), B9A14_RS15460 (WP_084666721.1, 1016 aa), B9A14_RS15950 (WP_084666809.1, 306 aa)
  (S)-dihydroorotate + a quinone = orotate + a quinol
- PyrE, Orotate phosphoribosyltransferase (COG0461; EC 2.4.2.10): B9A14_RS15945 (WP_084666808.1, 191 aa)
  orotidine 5'-phosphate + diphosphate = orotate + 5-phospho-alpha-D-ribose 1-diphosphate
- PyrF, Orotidine-5'-phosphate decarboxylase (COG0284; EC 4.1.1.23): B9A14_RS05370 (WP_231967945.1, 244 aa)
  orotidine 5'-phosphate + H(+) = UMP + CO2
- Adk, Adenylate kinase (COG0563; EC 2.7.4.3): B9A14_RS00400 (WP_084662993.1, 217 aa)
  AMP + ATP = 2 ADP
- PyrH, Uridylate kinase (COG0528; EC 2.7.4.22): B9A14_RS06345 (WP_084664872.1, 242 aa)
  UMP + ATP = UDP + ADP
- Ndk, Nucleoside diphosphate kinase (COG0105; EC 2.7.4.6): B9A14_RS16450 (WP_084666893.1, 142 aa)
  (1) a ribonucleoside 5'-diphosphate + ATP = a ribonucleoside 5'-triphosphate + ADP. (2) a 2'-deoxyribonucleoside 5'-diphosphate + ATP = a 2'-deoxyribonucleoside 5'-triphosphate + ADP
- PyrG, CTP synthase (UTP-ammonia lyase) (COG0504; EC 6.3.4.2): B9A14_RS16700 (WP_084666936.1, 544 aa)
  UTP + L-glutamine + ATP + H2O = CTP + L-glutamate + ADP + phosphate + 2 H(+)
Not found in this genome: PyrC (COG0418)

Pathway or system: Pyrimidine biosynthesis.
